7,8-dihydroneopterin triphosphate biosynthesis in Luteimicrobium subarcticum

Class: Cofactor biosynthesis. Proteins placed by automatic annotation (unreviewed entries).

Sub-pathway: 7,8-dihydroneopterin triphosphate from GTP
Step 1 of 1: GTP cyclohydrolase I (EC 3.5.4.16). Genes: folE (CLV34_1422, A0A2M8WSM8)
  GTP + H2O = 7,8-dihydroneopterin 3'-triphosphate + formate + H(+) [RHEA:17473]
